263819.5 (emmamglass/ProbioticsAndWomensHealth): Carbon fixation in photosynthetic organisms
Organism: Yersinia aleksiciae
3 reactions and 6 genes.
The model file names no subsystems; reactions are grouped by the subsystem or pathway that their identifiers have in BiGG, VMH, KEGG or MetaCyc, so a group may be only a fragment of its pathway.
Gene identifiers with a prefix, such as apv:Apar_0129, appear to be sequence matches in KEGG and can belong to other species.

reaction | equation | compartment | EC | gene rule | PMID
Transketolase, Putative | D-fructose-6-phosphate + Glyceraldehyde3-phosphate ⇌ D-Erythrose4-phosphate + D-Xylulose5-phosphate | cytosol | 2.2.1.1 | apv:Apar_0129 or yak:ACZ76_13305 or yak:ACZ76_13300 or yak:ACZ76_05220 | -
Sedoheptulose 1,7-Bisphosphate D-Glyceraldehyde-3-Phosphate-Lyase | Glycerone-phosphate + D-Erythrose4-phosphate ⇌ Sedoheptulose 1,7-bisphosphate | cytosol | 4.1.2.-, 4.1.2.13 | yak:ACZ76_05200 | -
5-phosphoribulose kinase | ATP + D-Ribulose5-phosphate ⇌ D-Ribulose 1,5-bisphosphate + ADP + H+ | cytosol | 2.7.1.19 | yak:ACZ76_07905 | -